Peptidoglycan biosynthesis in Thermogladius calderae 1633
Subsystem of KBase model GCF_000264495.1, a genome-scale metabolic model of Thermogladius calderae 1633. It holds 5 reactions and 1 gene.
The model file names no subsystems; reactions are grouped by the subsystem or pathway that their identifiers have in BiGG, VMH, KEGG or MetaCyc, so a group may be only a fragment of its pathway.

1. Undecaprenyl-diphospho-N-acetylmuramoyl-(N-acetylglucosamine)-L-alanyl-gamma-D-glutamyl-L-lysyl-D-alanyl-D-alanine:ammonia ligase (ADP-forming), EC 6.3.5.-
   ATP + NH3 + Undecaprenyl-diphospho-N-acetylmuramoyl-(N-acetylglucosamine)-L-alanyl-gamma-D-glutamyl-L-lysyl-D-alanyl-D-alanine => ADP + Phosphate + H+ + Undecaprenyl-diphospho-N-acetylmuramoyl-(N-acetylglucosamine)-L-alanyl-D-isoglutaminyl-L-lysyl-D-alanyl-D-alanine  (cytosol)
   Genes: TCELL_RS06890

2. Undecaprenyl-diphosphate phosphohydrolase, EC 3.6.1.27
   H2O + Bactoprenyl diphosphate => Phosphate + 2 H+ + Undecaprenylphosphate  (cytosol)

3. UDP-N-acetylmuramoyl-L-alanyl-gamma-D-glutamyl-meso-2,6-diaminopimeloyl-D-alanyl-D-alanine:undecaprenyl-phosphate phospho-N-acetylmuramoyl-pentapeptide-transferase, EC 2.7.8.13
   Undecaprenylphosphate + UDP-N-acetylmuramoyl-L-alanyl-D-glutamyl-6-carboxy-L-lysyl-D-alanyl- D-alanine => UMP + Undecaprenyl-diphospho-N-acetylmuramoyl-L-alanyl-D-glutamyl-meso-2-6-diaminopimeloyl-D-alanyl-D-alanine  (cytosol)

4. UDP-N-acetyl-D-glucosamine:undecaprenyl-diphospho-N-acetylmuramoyl-L-alanyl-gamma-D-glutamyl-meso-2,6-diaminopimeloyl-D-alanyl-D-alanine 4-beta-N-acetylglucosaminlytransferase, EC 2.4.1.227
   UDP-N-acetylglucosamine + Undecaprenyl-diphospho-N-acetylmuramoyl-L-alanyl-D-glutamyl-meso-2-6-diaminopimeloyl-D-alanyl-D-alanine => UDP + Undecaprenyl-diphospho-N-acetylmuramoyl--N-acetylglucosamine-L-ala-D-glu-meso-2-6-diaminopimeloyl-D-ala-D-ala  (cytosol)

5. Undecaprenyl-diphospho-N-acetylmuramoyl-(N-acetylglucosamine)-, EC 6.3.1.2
   ATP + NH3 + Undecaprenyl-diphospho-N-acetylmuramoyl--N-acetylglucosamine-L-ala-D-glu-meso-2-6-diaminopimeloyl-D-ala-D-ala => ADP + Phosphate + H+ + Undecaprenyl-diphospho-N-acetylmuramoyl-(N-acetylglucosamine)-L-alanyl-D-glutaminyl-meso-2,6-diaminopimeloyl-D-alanyl-D-alanine  (cytosol)
   Genes: TCELL_RS06890